A KEGG organism pathway
Organism: Affinirhizobium gouqiense SSA5.23
Derived from the reference map by orthology, which does not show that the pathway is active here.
Only part of this genome's gene assignments is listed here.

Reactions:
- L-Glutamate <=> D-Glutamate (R00260, EC 5.1.1.3). Catalysed by glutamate racemase: murI (QTJ18_11780).
- LL-2,6-Diaminoheptanedioate <=> meso-2,6-Diaminoheptanedioate (R02735, EC 5.1.1.7). Catalysed by diaminopimelate epimerase: dapF (QTJ18_20415).

This pathway is D-Amino acid metabolism - Affinirhizobium gouqiense SSA5.23.
KEGG pathway agou00470
Class: Metabolism > Metabolism of other amino acids
